Methylomonas sp. EFPC3

Carbohydrate-active enzymes of this genome, by CAZy family (locus or protein name [GenBank protein]).
Taxonomy ID: 3021710
Lineage: cellular organisms; Bacteria; Pseudomonadati; Pseudomonadota; Gammaproteobacteria; Methylococcales; Methylococcaceae; Methylomonas; unclassified Methylomonas
Glycoside Hydrolases (GH) in 31 proteins; GlycosylTransferases (GT) in 56 proteins; Polysaccharide Lyases (PL) in 1 proteins; Carbohydrate Esterases (CE) in 2 proteins; Carbohydrate-Binding Modules (CBM) in 6 proteins

GH3
  PL263_04650 [WFP51318.1]
  PL263_03095 (NagZ) [WFP51023.1]
GH17
  PL263_05945 [WFP51568.1]
  PL263_13790 [WFP49167.1]
  PL263_16385 [WFP49665.1]
GH17+GT2
  PL263_16790 [WFP49744.1]
GH23
  PL263_04835 [WFP51354.1]
  PL263_08605 [WFP52074.1]
  PL263_17545 [WFP49892.1]
  PL263_18805 [WFP50130.1]
  PL263_05050 [WFP51397.1]
  PL263_11690 [WFP48771.1]
GH23+CBM50+CBM50+CBM50
  PL263_07255 [WFP51819.1]
GH24
  PL263_18660 [WFP50101.1]
  PL263_10405 [WFP48524.1]
GH30
  PL263_03160 [WFP51035.1]
GH57
  PL263_18350 [WFP50042.1]
  PL263_18285 [WFP50029.1]
GH73
  PL263_17795 (FlgJ) [WFP49941.1]
GH77
  PL263_18290 (MalQ) [WFP50030.1]
GH103
  PL263_15990 (MltB) [WFP49588.1]
  PL263_17770 (MltB) [WFP49936.1]
GH161
  PL263_04685 [WFP51325.1]
GHnc
  PL263_15790 [WFP49549.1]
  PL263_00025 [WFP50427.1]
  PL263_19660 [WFP50295.1]
  PL263_16965 [WFP49779.1]
  PL263_09095 (MltG) [WFP52169.1]
GT1
  PL263_17225 [WFP49828.1]
  PL263_01720 [WFP50754.1]
GT2
  PL263_16820 [WFP49750.1]
  PL263_01105 [WFP50636.1]
  PL263_15740 [WFP49539.1]
  PL263_08230 [WFP52008.1]
  PL263_11975 [WFP48823.1]
  PL263_00615 [WFP50541.1]
  PL263_04530 [WFP51294.1]
  PL263_00605 [WFP50539.1]
  PL263_04480 [WFP51284.1]
  PL263_06575 (PgaC) [WFP51685.1]
  PL263_04505 [WFP51289.1]
  PL263_06535 [WFP51677.1]
  PL263_00600 [WFP50538.1]
  PL263_11970 [WFP48822.1]
  PL263_13215 [WFP49058.1]
  PL263_02805 [WFP50967.1]
  PL263_19465 [WFP50258.1]
  PL263_11965 [WFP48821.1]
  PL263_09065 [WFP52163.1]
GT4
  PL263_04500 (fragment) [WFP51288.1]
  PL263_15745 [WFP49540.1]
  PL263_04525 [WFP51293.1]
  PL263_00610 [WFP50540.1]
  PL263_06525 (fragment) [WFP51675.1]
  PL263_01195 [WFP50654.1]
  PL263_15765 [WFP49544.1]
  PL263_01545 [WFP50719.1]
  PL263_04490 (fragment) [WFP51286.1]
  PL263_01570 [WFP50724.1]
  PL263_01575 (fragment) [WFP50725.1]
  PL263_06540 [WFP51678.1]
  PL263_01185 [WFP50652.1]
  PL263_04495 (fragment) [WFP51287.1]
GT5
  PL263_18270 (GlgA) [WFP50026.1]
GT9
  PL263_09435 (WaaF) [WFP52350.1]
  PL263_11950 [WFP48818.1]
  PL263_09440 (WaaC) [WFP52229.1]
GT26
  PL263_15780 (fragment) [WFP49547.1]
GT28
  PL263_13160 (MurG) [WFP49047.1]
GT30
  PL263_02605 (WaaA) [WFP50929.1]
GT35
  PL263_07185 [WFP51805.1]
GT41
  PL263_10090 [WFP48467.1]
  PL263_10820 [WFP48606.1]
  PL263_10815 [WFP48605.1]
GT51
  PL263_02385 (MrcB) [WFP50886.1]
  PL263_16080 (MtgA) (fragment) [WFP49606.1]
  PL263_13055 [WFP49028.1]
GT119
  PL263_17765 (RodA) [WFP49935.1]
  PL263_13155 (FtsW) [WFP49046.1]
GTnc
  PL263_01070 (PseG) [WFP50629.1]
  PL263_01160 [WFP50647.1]
  PL263_15755 [WFP49542.1]
  PL263_01540 [WFP50718.1]
PLnc
  PL263_07480 [WFP51863.1]
CE4+GH153
  PL263_06580 (PgaB) [WFP51686.1]
CE11
  PL263_13195 (LpxC) [WFP49054.1]
CBM48+GH13
  PL263_18340 (GlgX) [WFP50040.1]
  PL263_18275 (GlgB) [WFP50027.1]
CBM50
  PL263_02420 [WFP50893.1]
  PL263_09345 [WFP52211.1]
CBM51
  PL263_08800 [WFP52110.1]